Cell cycle organisation > cytokinesis > endoplasmic reticulum (ER) reorganisation > ER tubulae formation factor (RHD3/RL)
Ananas comosus, MapMan bin assignment (PLAZA 5.0)

Identifier: 13.4.5.2
Parent bin: Cell cycle organisation > cytokinesis > endoplasmic reticulum (ER) reorganisation

Genes assigned to this bin (9):
- Aco004251
- Aco005870
- Aco009692
- Aco009693
- Aco009694
- Aco023212
- Aco023219
- LOC109718869 (protein ROOT HAIR DEFECTIVE 3-like)
- LOC109721781 (protein ROOT HAIR DEFECTIVE 3-like)
